Pathway: Acarbose and validamycin biosynthesis - Ralstonia pseudosolanacearum GMI1000
KEGG pathway rso00525
Organism: Ralstonia pseudosolanacearum GMI1000 (Prokaryotes > Bacteria > Betaproteobacteria > Ralstonia)
Projected from a reference pathway through KEGG orthologs, so not all of it need apply to this organism.
Class: Metabolism > Biosynthesis of other secondary metabolites

[Reactions]
  D-Glucose 1-phosphate => dTDP-glucose. dTTP + D-Glucose 1-phosphate <=> Diphosphate + dTDP-glucose (R02328, EC 2.7.7.24). Catalysed by glucose-1-phosphate thymidylyltransferase: rfbA (RSc0684).
  dTDP-glucose => dTDP-4-oxo-6-deoxy-D-glucose. dTDP-glucose <=> dTDP-4-oxo-6-deoxy-D-glucose + H2O (R06513, EC 4.2.1.46). Catalysed by dTDP-glucose 4,6-dehydratase: rfbB (RSc0682).
